tRNA modification in Planctopirus limnophila DSM 3776

Genome GCF_000092105.1 (Planctomycetota); 36 of 67 orthologous groups present.

- DusA, tRNA-dihydrouridine synthase (COG0042; EC 1.3.1.91): PLIM_RS01015 (WP_230849368.1, 408 aa), PLIM_RS11845 (WP_041403559.1, 373 aa), PLIM_RS18920 (WP_013111923.1, 322 aa)
- MiaA, tRNA A37 N6-isopentenylltransferase MiaA (COG0324; EC 2.5.1.75): PLIM_RS08090 (WP_013109823.1, 322 aa)
- MiaB, tRNA A37 methylthiotransferase MiaB (COG0621; EC 2.8.4.3): PLIM_RS03905 (WP_230849391.1, 480 aa), PLIM_RS08600 (WP_081440233.1, 546 aa), PLIM_RS11355 (WP_013110464.1, 440 aa)
- TsaB, tRNA A37 threonylcarbamoyladenosine modification protein TsaB (COG1214): PLIM_RS06390 (WP_013109501.1, 231 aa)
- TsaC, tRNA A37 threonylcarbamoyladenosine synthetase subunit TsaC/SUA5/YrdC (COG0009; EC 2.7.7.87): PLIM_RS09635 (WP_013110118.1, 322 aa), PLIM_RS22945 (WP_013110847.1, 383 aa)
- TsaD, tRNA A37 threonylcarbamoyltransferase TsaD (COG0533; EC 2.3.1.234): PLIM_RS12950 (WP_013110770.1, 380 aa)
- TsaE, tRNA A37 threonylcarbamoyladenosine biosynthesis protein TsaE (COG0802): PLIM_RS04300 (WP_013109090.1, 161 aa)
- Bud32, tRNA A37 threonylcarbamoyltransferase component Bud32 (COG3642): PLIM_RS03295 (WP_196349521.1, 604 aa), PLIM_RS04700 (WP_013109176.1, 268 aa)
- TrmB, tRNA G46 N7-methylase TrmB (COG0220; EC 2.1.1.33): PLIM_RS13250 (WP_013110832.1, 305 aa), PLIM_RS16940 (WP_013111540.1, 223 aa)
- TrmD, tRNA G37 N-methylase TrmD (COG0336; EC 2.1.1.228): PLIM_RS00905 (WP_013108462.1, 245 aa)
- MnmA, tRNA U34 2-thiouridine synthase MnmA/TrmU, contains the PP-loop ATPase domain (COG0482; EC 2.8.1.13): PLIM_RS20715 (WP_041402393.1, 388 aa)
- MnmE, tRNA U34 5-carboxymethylaminomethyl modifying GTPase MnmE/TrmE (COG0486): PLIM_RS08865 (WP_013109970.1, 461 aa), PLIM_RS22775 (WP_013110251.1, 411 aa)
- MnmG, tRNA U34 5-carboxymethylaminomethyl modifying enzyme MnmG/GidA (COG0445): PLIM_RS13055 (WP_041401727.1, 613 aa)
- PcnB, tRNA nucleotidyltransferase/poly(A) polymerase (COG0617; EC 2.7.7.72): PLIM_RS24545 (WP_013110125.1, 420 aa)
- QueA, S-adenosylmethionine:tRNA-ribosyltransferase-isomerase (queuine synthetase) (COG0809; EC 2.4.99.17): PLIM_RS09290 (WP_013110053.1, 364 aa)
- QueC, 7-cyano-7-deazaguanine synthase (queuosine biosynthesis) (COG0603; EC 6.3.4.20): PLIM_RS10060 (WP_013110203.1, 244 aa)
- QueD, 6-pyruvoyl-tetrahydropterin synthase (COG0720; EC 4.1.2.50): PLIM_RS12410 (WP_013110665.1, 161 aa), PLIM_RS21210 (WP_013112367.1, 136 aa)
- QueE, 7-carboxy-7-deazaguanine synthase NrdG/QueE (COG0602; EC:4.3.99.3): PLIM_RS10065 (WP_013110204.1, 260 aa)
- QueFC, NADPH-dependent 7-cyano-7-deazaguanine reductase QueF, C-terminal domain (COG0780; EC 1.7.1.13): PLIM_RS14000 (WP_013110977.1, 118 aa)
- QueG, Epoxyqueuosine reductase QueG (queuosine biosynthesis) (COG1600; EC 1.17.99.6): PLIM_RS13710 (WP_013110923.1, 450 aa), PLIM_RS16855 (WP_148227161.1, 413 aa)
- SpoU, tRNA G18 (ribose-2'-O)-methylase SpoU (COG0566; EC 2.1.1.34): PLIM_RS09145 (WP_013110025.1, 262 aa), PLIM_RS09150 (WP_196349556.1, 239 aa), PLIM_RS17275 (WP_013111604.1, 285 aa)
- TadA, tRNA(Arg) A34 adenosine deaminase TadA (COG0590; EC 3.5.4.33): PLIM_RS18590 (WP_041403890.1, 159 aa)
- RluF, tRNA(Tyr)-35 pseudouridylate synthase RluF (COG1187): PLIM_RS21300 (WP_013112383.1, 554 aa)
- Tgt, Queuine/archaeosine tRNA-ribosyltransferase (COG0343; EC 2.4.2.29): PLIM_RS06950 (WP_013109612.1, 372 aa)
- Thg1, tRNA(His) 5'-end guanylyltransferase (COG4021; EC 2.7.7.79): PLIM_RS07850 (WP_013109777.1, 258 aa)
- TilS, tRNA(Ile)-lysidine synthase TilS/MesJ or tRNA-C32 2-thiocytidine synthase TtcA (COG0037; EC 6.3.4.19;EC 2.8.1.-): PLIM_RS22785 (WP_196349566.1, 369 aa)
- Trm4, tRNA-C34 or C48 C5-methylase Trm4/Trm9 (COG0144; EC:2.1.1.229;EC 2.1.1.-): PLIM_RS22520 (WP_052301505.1, 754 aa)
- CmoB, tRNA-U34 carboxymethyltransferase CmoB (COG0500; EC 2.5.1.-): PLIM_RS14800 (WP_013111136.1, 400 aa), PLIM_RS15715 (WP_052301604.1, 472 aa)
- CmoM, tRNA-U34 5-carboxymethoxyuridine methylase CmoM (COG2227; EC:2.1.1.-): PLIM_RS00240 (WP_013108329.1, 264 aa), PLIM_RS07530 (WP_013109717.1, 272 aa), PLIM_RS10025 (WP_013110196.1, 285 aa), PLIM_RS13785 (WP_013110936.1, 358 aa), PLIM_RS17640 (WP_013111672.1, 254 aa), PLIM_RS18830 (WP_013111906.1, 262 aa), PLIM_RS22350 (WP_013108936.1, 233 aa), PLIM_RS22480 (WP_013109326.1, 1162 aa)
- TapT, tRNA-U47 aminocarboxypropyltransferase TapT (COG1187; EC:2.5.1.25): PLIM_RS21300 (WP_013112383.1, 554 aa)
- TrmL, tRNA(Leu) C34 or U34 (ribose-2'-O)-methylase TrmL, contains SPOUT domain (COG0219; EC 2.1.1.207): PLIM_RS07635 (WP_013109736.1, 156 aa)
- Trm14, tRNA-G6 N2-methylase Trm14 (COG0116; EC 2.1.1.256): PLIM_RS21340 (WP_013112393.1, 398 aa)
- TruA, tRNA-U38,U39,U40 pseudouridine synthase TruA (COG0101; EC 5.4.99.12): PLIM_RS04420 (WP_013109116.1, 305 aa)
- TruB, tRNA-U55 pseudouridine synthase TruB (COG0130; EC 5.4.99.25): PLIM_RS11470 (WP_013110484.1, 313 aa)
- TruD, tRNA(Glu) U13 pseudouridine synthase TruD (COG0585; EC 5.4.99.27): PLIM_RS01245 (WP_013108528.1, 388 aa), PLIM_RS16010 (WP_148227145.1, 408 aa)
- Tyw1, Wyosine [tRNA(Phe)-imidazoG37] synthetase (COG0731; EC 4.1.3.44): PLIM_RS06675 (WP_013109557.1, 291 aa)
Not found in this genome: MiaE (COG4445), TcdA (COG1179), Pcc1 (COG2892), Trm11 (COG1041), MnmC (COG4121), CCA1 (COG1746), Cgi121 (COG1617), Gcd14 (COG2519), Pus10 (COG1258), SEN2 (COG1676), SelU (COG2603), Tan1 (COG1818), TiaS (COG1571), TmcA (COG1444), TmcAL (COG1323), Trl1 (COG5324), Trm5 (COG2520), Trm7 (COG0293), TrmA (COG2265), TrmFO (COG1206), TrmJ (COG0565), Dcm (COG0270), TrmK (COG2384), TrmN6 (COG4123), TrmO (COG1720), TrmR (COG4122), TrmY (COG1901), Trm1 (COG1867), Trm10 (COG2419), Tyw3 (COG1590),  (COG2117)
